Organism: Eleutherodactylus coqui. Proteins placed by automatic annotation (unreviewed entries).

Sub-pathway: alpha-D-mannose 1-phosphate from D-fructose 6-phosphate
Step 1 of 2: mannose-6-phosphate isomerase (EC 5.3.1.8). Genes: GDO78_005501 (A0A8J6KFB7)
  D-mannose 6-phosphate = D-fructose 6-phosphate [RHEA:12356]
Step 2 of 2: phosphomannomutase (EC 5.4.2.8). Genes: GDO78_002491 (A0A8J6EWR1), GDO78_009555 (A0A8J6F8X4)
  alpha-D-mannose 1-phosphate = D-mannose 6-phosphate [RHEA:11140]

Not placed at a step:
Other members. Genes: GDO78_017777 (A0A8J6EK00)

Pathway: GDP-alpha-D-mannose biosynthesis (nucleotide-sugar biosynthesis) in Eleutherodactylus coqui.
